Ribosome biogenesis in eukaryotes - Edwardsiella hoshinae
KEGG pathway eho03008
Organism: Edwardsiella hoshinae (Prokaryotes > Bacteria > Enterobacteria > Edwardsiella)
Projected from a reference pathway through KEGG orthologs, so not all of it need apply to this organism.
Only part of this genome's gene assignments is listed here.
Class: Genetic Information Processing > Translation

[Genes]
  A9798_03590: ribonuclease III [K03685; EC 3.1.26.3]
